L-proline biosynthesis in Flavobacterium urumqiense

Class: Amino-acid biosynthesis. Proteins placed by automatic annotation (unreviewed entries).

Sub-pathway: L-glutamate 5-semialdehyde from L-glutamate
Step 1 of 2: glutamate 5-kinase (EC 2.7.2.11). Genes: proB (SAMN04488130_10969, A0A1H5Z5K3)
  L-glutamate + ATP = L-glutamyl 5-phosphate + ADP [RHEA:14877]
Step 2 of 2: glutamate-5-semialdehyde dehydrogenase (EC 1.2.1.41). Genes: proA (SAMN04488130_10970, A0A1H5Z1Z9)
  L-glutamate 5-semialdehyde + phosphate + NADP(+) = L-glutamyl 5-phosphate + NADPH + H(+) [RHEA:19541]

Sub-pathway: L-proline from L-glutamate 5-semialdehyde
Step 1 of 1: pyrroline-5-carboxylate reductase (EC 1.5.1.2). Genes: proC (SAMN04488130_101503, A0A1H5SZ69)
  L-proline + NAD(+) = (S)-1-pyrroline-5-carboxylate + NADH + 2 H(+) [RHEA:14105]
  L-proline + NADP(+) = (S)-1-pyrroline-5-carboxylate + NADPH + 2 H(+) [RHEA:14109]

Not placed at a step:
Other members. Genes: SAMN04488130_10820 (A0A1H5YI99)
